Pathway: Purine metabolism - Paucibacter sp. KCTC 42545
KEGG pathway pkt00230
Organism: Paucibacter sp. KCTC 42545 (Prokaryotes > Bacteria > Betaproteobacteria > Roseateles)
The steps and any description are KEGG's general ones. This genome's genes are matched to them by orthology.
Class: Metabolism > Nucleotide metabolism

De novo purine biosynthesis, PRPP + glutamine => IMP (module M00048, complete in this genome):
1. 5-Phospho-alpha-D-ribose 1-diphosphate + L-Glutamine => 5-Phosphoribosylamine. 5-Phosphoribosylamine + Diphosphate + L-Glutamate <=> L-Glutamine + 5-Phospho-alpha-D-ribose 1-diphosphate + H2O (R01072, EC 2.4.2.14). Catalysed by amidophosphoribosyltransferase: AT984_09035.
2. 5-Phosphoribosylamine => 5'-Phosphoribosylglycinamide. ATP + 5-Phosphoribosylamine + Glycine <=> ADP + Orthophosphate + 5'-Phosphoribosylglycinamide (R04144, EC 6.3.4.13). Catalysed by phosphoribosylamine---glycine ligase: AT984_04930.
3. 5'-Phosphoribosylglycinamide => 5'-Phosphoribosyl-N-formylglycinamide. 10-Formyltetrahydrofolate + 5'-Phosphoribosylglycinamide <=> Tetrahydrofolate + 5'-Phosphoribosyl-N-formylglycinamide (R04325, EC 2.1.2.2). Catalysed by phosphoribosylglycinamide formyltransferase 1: AT984_09825.
4. 5'-Phosphoribosyl-N-formylglycinamide => 2-(Formamido)-N1-(5'-phosphoribosyl)acetamidine. ATP + 5'-Phosphoribosyl-N-formylglycinamide + L-Glutamine + H2O <=> ADP + Orthophosphate + 2-(Formamido)-N1-(5'-phosphoribosyl)acetamidine + L-Glutamate (R04463, EC 6.3.5.3). Catalysed by phosphoribosylformylglycinamidine synthase: AT984_09360.
5. 2-(Formamido)-N1-(5'-phosphoribosyl)acetamidine => Aminoimidazole ribotide. ATP + 2-(Formamido)-N1-(5'-phosphoribosyl)acetamidine <=> ADP + Orthophosphate + Aminoimidazole ribotide (R04208, EC 6.3.3.1). Catalysed by phosphoribosylformylglycinamidine cyclo-ligase: AT984_05005.
6. Aminoimidazole ribotide => 5-Carboxyamino-1-(5-phospho-D-ribosyl)imidazole. ATP + Aminoimidazole ribotide + HCO3- <=> ADP + Orthophosphate + 5-Carboxyamino-1-(5-phospho-D-ribosyl)imidazole (R07404, EC 6.3.4.18). Catalysed by 5-(carboxyamino)imidazole ribonucleotide synthase: AT984_00285.
7. 5-Carboxyamino-1-(5-phospho-D-ribosyl)imidazole <=> 1-(5-Phospho-D-ribosyl)-5-amino-4-imidazolecarboxylate (R07405, EC 5.4.99.18). Catalysed by 5-(carboxyamino)imidazole ribonucleotide mutase: AT984_00280.
8. 1-(5-Phospho-D-ribosyl)-5-amino-4-imidazolecarboxylate <=> 1-(5'-Phosphoribosyl)-5-amino-4-(N-succinocarboxamide)-imidazole. ATP + 1-(5-Phospho-D-ribosyl)-5-amino-4-imidazolecarboxylate + L-Aspartate <=> ADP + Orthophosphate + 1-(5'-Phosphoribosyl)-5-amino-4-(N-succinocarboxamide)-imidazole (R04591, EC 6.3.2.6). Catalysed by phosphoribosylaminoimidazole-succinocarboxamide synthase: AT984_00265.
9. 1-(5'-Phosphoribosyl)-5-amino-4-(N-succinocarboxamide)-imidazole <=> 1-(5'-Phosphoribosyl)-5-amino-4-imidazolecarboxamide. 1-(5'-Phosphoribosyl)-5-amino-4-(N-succinocarboxamide)-imidazole <=> Fumarate + 1-(5'-Phosphoribosyl)-5-amino-4-imidazolecarboxamide (R04559, EC 4.3.2.2). Catalysed by adenylosuccinate lyase: AT984_16880.
10. 1-(5'-Phosphoribosyl)-5-amino-4-imidazolecarboxamide => 1-(5'-Phosphoribosyl)-5-formamido-4-imidazolecarboxamide. 10-Formyltetrahydrofolate + 1-(5'-Phosphoribosyl)-5-amino-4-imidazolecarboxamide <=> Tetrahydrofolate + 1-(5'-Phosphoribosyl)-5-formamido-4-imidazolecarboxamide (R04560, EC 2.1.2.3). Catalysed by phosphoribosylaminoimidazolecarboxamide formyltransferase / IMP cyclohydrolase: purH (AT984_14080).
11. 1-(5'-Phosphoribosyl)-5-formamido-4-imidazolecarboxamide <=> IMP. IMP + H2O <=> 1-(5'-Phosphoribosyl)-5-formamido-4-imidazolecarboxamide (R01127, EC 3.5.4.10). Catalysed by phosphoribosylaminoimidazolecarboxamide formyltransferase / IMP cyclohydrolase: purH.

Adenine ribonucleotide degradation, AMP => Urate (module M00958, complete in this genome):
1. AMP => IMP. Reaction R00181. No gene is listed for this step.
2. IMP => Inosine. IMP + H2O <=> Inosine + Orthophosphate (R01126, EC 3.1.3.5). Catalysed by 5'-nucleotidase: AT984_12965, AT984_13905, AT984_15115; 5'/3'-nucleotidase: AT984_06635.
3. From the substrate of step 1: AMP => Adenosine. AMP + H2O <=> Adenosine + Orthophosphate (R00183, EC 3.1.3.5). Catalysed by 5'-nucleotidase: AT984_12965, AT984_13905, AT984_15115; 5'/3'-nucleotidase: AT984_06635.
4. Adenosine => Inosine. Adenosine + H2O <=> Inosine + Ammonia (R01560, EC 3.5.4.4). Catalysed by purine-nucleoside/S-methyl-5'-thioadenosine phosphorylase / adenosine deaminase: AT984_03025.
5. Inosine <=> Hypoxanthine. Inosine + Orthophosphate <=> Hypoxanthine + alpha-D-Ribose 1-phosphate (R01863, EC 2.4.2.1). Catalysed by purine-nucleoside phosphorylase: AT984_10060; purine-nucleoside/S-methyl-5'-thioadenosine phosphorylase / adenosine deaminase: AT984_03025.
6. Hypoxanthine => Xanthine. Hypoxanthine + NAD+ + H2O <=> Xanthine + NADH + H+ (R01768, EC 1.17.1.4). Catalysed by xanthine dehydrogenase small subunit: AT984_00900; xanthine dehydrogenase large subunit: AT984_00895.
7. Xanthine => Urate. Xanthine + NAD+ + H2O <=> Urate + NADH + H+ (R02103, EC 1.17.1.4). Catalysed by xanthine dehydrogenase small subunit: AT984_00900; xanthine dehydrogenase large subunit: AT984_00895.

Guanine ribonucleotide biosynthesis, IMP => GDP,GTP (module M00050, complete in this genome):
1. IMP => Xanthosine 5'-phosphate. IMP + NAD+ + H2O <=> Xanthosine 5'-phosphate + NADH + H+ (R01130, EC 1.1.1.205). Catalysed by IMP dehydrogenase: AT984_11535.
2. Xanthosine 5'-phosphate => GMP. ATP + Xanthosine 5'-phosphate + Ammonia <=> AMP + Diphosphate + GMP (R01230, EC 6.3.5.2). Catalysed by GMP synthase (glutamine-hydrolysing): guaA (AT984_11525). Alternatively: ATP + Xanthosine 5'-phosphate + L-Glutamine + H2O <=> AMP + Diphosphate + GMP + L-Glutamate (R01231, EC 6.3.5.2). Catalysed by GMP synthase (glutamine-hydrolysing): guaA.
3. GMP <=> GDP. ATP + GMP <=> ADP + GDP (R00332, EC 2.7.4.8). Catalysed by guanylate kinase: AT984_05235.
4. GDP <=> GTP. ATP + GDP <=> ADP + GTP (R00330, EC 2.7.4.6). Catalysed by nucleoside-diphosphate kinase: AT984_12595.

Adenine ribonucleotide biosynthesis, IMP => ADP,ATP (module M00049, complete in this genome):
1. IMP => N6-(1,2-Dicarboxyethyl)-AMP. GTP + IMP + L-Aspartate <=> GDP + Orthophosphate + N6-(1,2-Dicarboxyethyl)-AMP (R01135, EC 6.3.4.4). Catalysed by adenylosuccinate synthase: AT984_12520.
2. N6-(1,2-Dicarboxyethyl)-AMP => AMP. N6-(1,2-Dicarboxyethyl)-AMP <=> Fumarate + AMP (R01083, EC 4.3.2.2). Catalysed by adenylosuccinate lyase: AT984_16880.
3. AMP <=> ADP. ATP + AMP <=> 2 ADP (R00127, EC 2.7.4.3). Catalysed by adenylate kinase: AT984_11445.
4. ADP <=> ATP. ATP + NDP <=> ADP + Nucleoside triphosphate (R00331, EC 2.7.4.6). Catalysed by nucleoside-diphosphate kinase: AT984_12595.

Deoxyribonucleotide biosynthesis, ADP/GDP/CDP/UDP => dATP/dGTP/dCTP/dUTP (module M00053, complete in this genome):
1. ADP => dADP. dADP + Thioredoxin disulfide + H2O <=> Thioredoxin + ADP (R02017, EC 1.17.4.1). Catalysed by ribonucleoside-diphosphate reductase alpha chain: AT984_15545, AT984_14335; ribonucleoside-diphosphate reductase beta chain: AT984_14330.
2. dADP <=> dATP. ATP + dADP <=> ADP + dATP (R01137, EC 2.7.4.6). Catalysed by nucleoside-diphosphate kinase: AT984_12595.
3. New starting compound: GDP => dGDP. dGDP + Thioredoxin disulfide + H2O <=> GDP + Thioredoxin (R02019, EC 1.17.4.1). Catalysed by ribonucleoside-diphosphate reductase alpha chain: AT984_15545, AT984_14335; ribonucleoside-diphosphate reductase beta chain: AT984_14330.
4. dGDP <=> dGTP. ATP + dGDP <=> ADP + dGTP (R01857, EC 2.7.4.6). Catalysed by nucleoside-diphosphate kinase: AT984_12595.
5. New starting compound: CDP => dCDP. dCDP + Thioredoxin disulfide + H2O <=> Thioredoxin + CDP (R02024, EC 1.17.4.1). Catalysed by ribonucleoside-diphosphate reductase alpha chain: AT984_15545, AT984_14335; ribonucleoside-diphosphate reductase beta chain: AT984_14330.
6. dCDP => dCTP. ATP + dCDP <=> ADP + dCTP (R02326, EC 2.7.4.6). Catalysed by nucleoside-diphosphate kinase: AT984_12595.
7. New starting compound: UDP => dUDP. dUDP + Thioredoxin disulfide + H2O <=> Thioredoxin + UDP (R02018, EC 1.17.4.1). Catalysed by ribonucleoside-diphosphate reductase alpha chain: AT984_15545, AT984_14335; ribonucleoside-diphosphate reductase beta chain: AT984_14330.
8. dUDP => dUTP. ATP + dUDP <=> ADP + dUTP (R02331, EC 2.7.4.6). Catalysed by nucleoside-diphosphate kinase: AT984_12595.

Guanine ribonucleotide degradation, GMP => Urate (module M00959, complete in this genome):
1. GMP => Guanosine. GMP + H2O <=> Guanosine + Orthophosphate (R01227, EC 3.1.3.5). Catalysed by 5'-nucleotidase: AT984_12965, AT984_13905, AT984_15115; 5'/3'-nucleotidase: AT984_06635.
2. Guanosine <=> Guanine. Guanosine + Orthophosphate <=> Guanine + alpha-D-Ribose 1-phosphate (R02147, EC 2.4.2.1). Catalysed by purine-nucleoside phosphorylase: AT984_10060; purine-nucleoside/S-methyl-5'-thioadenosine phosphorylase / adenosine deaminase: AT984_03025.
3. Guanine => Xanthine. Guanine + H2O <=> Xanthine + Ammonia (R01676, EC 3.5.4.3). Catalysed by guanine deaminase: AT984_00905.
4. Xanthine => Urate. Reaction R02103 (AT984_00900, AT984_00895), as in step 7 of module M00958.

Further reactions:
  5-Hydroxyisourate => 5-Hydroxy-2-oxo-4-ureido-2,5-dihydro-1H-imidazole-5-carboxylate. 5-Hydroxyisourate + H2O <=> 5-Hydroxy-2-oxo-4-ureido-2,5-dihydro-1H-imidazole-5-carboxylate (R06601, EC 3.5.2.17). Catalysed by 5-hydroxyisourate hydrolase: AT984_00865, AT984_00540.
  (S)-Allantoin <=> Allantoate. (S)-Allantoin + H2O <=> Allantoate (R02425, EC 3.5.2.5). Catalysed by allantoinase: AT984_00860.
  D-Ribose 5-phosphate => 5-Phospho-alpha-D-ribose 1-diphosphate. ATP + D-Ribose 5-phosphate <=> AMP + 5-Phospho-alpha-D-ribose 1-diphosphate (R01049, EC 2.7.6.1). Catalysed by ribose-phosphate pyrophosphokinase: AT984_01660, AT984_01865.
  1-(5'-Phosphoribosyl)-5-amino-4-imidazolecarboxamide <=> 5-Amino-4-imidazolecarboxyamide. 1-(5'-Phosphoribosyl)-5-amino-4-imidazolecarboxamide + Diphosphate <=> 5-Amino-4-imidazolecarboxyamide + 5-Phospho-alpha-D-ribose 1-diphosphate (R04378, EC 2.4.2.7). Catalysed by adenine phosphoribosyltransferase: AT984_17995.
  AMP => Adenine. AMP + H2O <=> Adenine + D-Ribose 5-phosphate (R00182, EC 3.2.2.4). Catalysed by AMP nucleosidase: AT984_16065.
  Adenine <=> Deoxyadenosine. Deoxyadenosine + Orthophosphate <=> Adenine + 2-Deoxy-D-ribose 1-phosphate (R02557, EC 2.4.2.1). Catalysed by purine-nucleoside phosphorylase: AT984_10060.
  dAMP <=> dADP. ATP + dAMP <=> ADP + dADP (R01547, EC 2.7.4.3). Catalysed by adenylate kinase: AT984_11445.
  dAMP <=> Deoxyadenosine. dAMP + H2O <=> Deoxyadenosine + Orthophosphate (R02088, EC 3.1.3.5). Catalysed by 5'-nucleotidase: AT984_12965, AT984_13905, AT984_15115; 5'/3'-nucleotidase: AT984_06635.
  Deoxyinosine <=> Hypoxanthine. Deoxyinosine + Orthophosphate <=> Hypoxanthine + 2-Deoxy-D-ribose 1-phosphate (R02748, EC 2.4.2.1). Catalysed by purine-nucleoside phosphorylase: AT984_10060.
  AMP <=> Adenine. AMP + Diphosphate <=> Adenine + 5-Phospho-alpha-D-ribose 1-diphosphate (R00190, EC 2.4.2.7). Catalysed by adenine phosphoribosyltransferase: AT984_17995.
  Adenosine <=> Adenine. Adenosine + Orthophosphate <=> Adenine + alpha-D-Ribose 1-phosphate (R01561, EC 2.4.2.1). Catalysed by purine-nucleoside phosphorylase: AT984_10060; purine-nucleoside/S-methyl-5'-thioadenosine phosphorylase / adenosine deaminase: AT984_03025.
  Xanthosine 5'-phosphate => Xanthosine. Xanthosine 5'-phosphate + H2O <=> Xanthosine + Orthophosphate (R02719, EC 3.1.3.5). Catalysed by 5'-nucleotidase: AT984_12965, AT984_13905, AT984_15115; 5'/3'-nucleotidase: AT984_06635.
  Xanthosine <=> Xanthine. Xanthosine + Orthophosphate <=> Xanthine + alpha-D-Ribose 1-phosphate (R02297, EC 2.4.2.1). Catalysed by purine-nucleoside phosphorylase: AT984_10060.
  Urea => HCO3- + Ammonia. Urea + 2 H2O <=> HCO3- + 2 Ammonia (R13420, EC 3.5.1.5). Catalysed by urease subunit alpha: ureC (AT984_20485); urease subunit beta: ureB (AT984_20480); urease subunit gamma: ureA (AT984_20470).
  P1,P4-Bis(5'-adenosyl)tetraphosphate => ADP. P1,P4-Bis(5'-adenosyl)tetraphosphate + H2O <=> 2 ADP (R00125, EC 3.6.1.41). Catalysed by bis(5'-nucleosyl)-tetraphosphatase (symmetrical): AT984_13265.
  ATP => 3',5'-Cyclic AMP. ATP <=> 3',5'-Cyclic AMP + Diphosphate (R00089, EC 4.6.1.1). Catalysed by adenylate cyclase: AT984_09935, AT984_12175.
  GMP => IMP. IMP + Ammonia + NADP+ <=> GMP + NADPH + H+ (R01134, EC 1.7.1.7). Catalysed by GMP reductase: AT984_09560.
  dGTP => dGMP. dGTP + H2O <=> dGMP + Diphosphate (R01855, EC 3.6.1.-). Catalysed by XTP/dITP diphosphohydrolase: AT984_10685.
  dGMP <=> Deoxyguanosine. dGMP + H2O <=> Deoxyguanosine + Orthophosphate (R01968, EC 3.1.3.5). Catalysed by 5'-nucleotidase: AT984_12965, AT984_13905, AT984_15115; 5'/3'-nucleotidase: AT984_06635.
  dGMP <=> dGDP. ATP + dGMP <=> ADP + dGDP (R02090, EC 2.7.4.8). Catalysed by guanylate kinase: AT984_05235.
  N6-Succino-2-amino-2'-deoxyadenylate => dZMP. N6-Succino-2-amino-2'-deoxyadenylate <=> dZMP + Fumarate (R12851, EC 4.3.2.2). Catalysed by adenylosuccinate lyase: AT984_16880.
  dZMP => dZDP. dZMP + ATP <=> dZDP + ADP (R12852, EC 2.7.4.8). Catalysed by guanylate kinase: AT984_05235.
  dZDP => dZTP. dZDP + ATP <=> dZTP + ADP (R12853, EC 2.7.4.6). Catalysed by nucleoside-diphosphate kinase: AT984_12595.
  Deoxyguanosine <=> Guanine. Deoxyguanosine + Orthophosphate <=> Guanine + 2-Deoxy-D-ribose 1-phosphate (R01969, EC 2.4.2.1). Catalysed by purine-nucleoside phosphorylase: AT984_10060.
  dGTP => Deoxyguanosine. dGTP + H2O <=> Deoxyguanosine + Triphosphate (R01856, EC 3.1.5.1). Catalysed by dGTPase: AT984_14920.
  GTP => Guanosine 3'-diphosphate 5'-triphosphate. ATP + GTP <=> AMP + Guanosine 3'-diphosphate 5'-triphosphate (R00429, EC 2.7.6.5). Catalysed by GTP pyrophosphokinase: AT984_11590; GTP diphosphokinase / guanosine-3',5'-bis(diphosphate) 3'-diphosphatase: AT984_05225, AT984_06010.
  Guanosine 3'-diphosphate 5'-triphosphate <=> Guanosine 3',5'-bis(diphosphate). Guanosine 3'-diphosphate 5'-triphosphate + H2O <=> Guanosine 3',5'-bis(diphosphate) + Orthophosphate (R03409, EC 3.6.1.11, 3.6.1.40). Catalysed by exopolyphosphatase / guanosine-5'-triphosphate,3'-diphosphate pyrophosphatase: AT984_03800.
  Guanosine 3',5'-bis(diphosphate) <=> GDP. Guanosine 3',5'-bis(diphosphate) + H2O <=> GDP + Diphosphate (R00336, EC 3.1.7.2). Catalysed by GTP diphosphokinase / guanosine-3',5'-bis(diphosphate) 3'-diphosphatase: AT984_05225, AT984_06010.
  GTP => 3',5'-Cyclic GMP. GTP <=> 3',5'-Cyclic GMP + Diphosphate (R00434, EC 4.6.1.1). Catalysed by adenylate cyclase: AT984_09935, AT984_12175.
  IDP <=> ITP. ATP + IDP <=> ADP + ITP (R00722, EC 2.7.4.6). Catalysed by nucleoside-diphosphate kinase: AT984_12595.
  ITP => IMP. ITP + H2O <=> IMP + Diphosphate (R00720, EC 3.6.1.66). Catalysed by XTP/dITP diphosphohydrolase: AT984_10685.
  ADP-ribose => D-Ribose 5-phosphate. ADP-ribose + H2O <=> AMP + D-Ribose 5-phosphate (R01054, EC 3.6.1.13, 3.6.1.-). Catalysed by ADP-ribose diphosphatase: AT984_07735.
  XTP => Xanthosine 5'-phosphate. XTP + H2O <=> Xanthosine 5'-phosphate + Diphosphate (R02720, EC 3.6.1.66). Catalysed by XTP/dITP diphosphohydrolase: AT984_10685.
  dIDP <=> dITP. ATP + dIDP <=> ADP + dITP (R03530, EC 2.7.4.6). Catalysed by nucleoside-diphosphate kinase: AT984_12595.
  dITP => 2'-Deoxyinosine 5'-phosphate. dITP + H2O <=> 2'-Deoxyinosine 5'-phosphate + Diphosphate (R03531, EC 3.6.1.66). Catalysed by XTP/dITP diphosphohydrolase: AT984_10685.
  3'-AMP => Adenosine. 3'-AMP + H2O <=> Adenosine + Orthophosphate (R01562, EC 3.1.3.6). Catalysed by 5'/3'-nucleotidase: AT984_06635.
  Guanosine 3'-phosphate => Guanosine. Guanosine 3'-phosphate + H2O <=> Guanosine + Orthophosphate (R02148, EC 3.1.3.6). Catalysed by 5'/3'-nucleotidase: AT984_06635.
  Sulfate => Adenylyl sulfate. ATP + Sulfate <=> Diphosphate + Adenylyl sulfate (R00529, EC 2.7.7.4). Catalysed by sulfate adenylyltransferase subunit 1: AT984_13725; sulfate adenylyltransferase subunit 2: AT984_13720.

Compounds on the reference map, across all species:
ATP; ADP; CO2; Ammonia; AMP; GDP; Glycine; DNA; GTP; RNA; Glyoxylate; 3'-Phosphoadenylyl sulfate; Adenosine 3',5'-bisphosphate; Sulfate; L-Glutamine; ITP; Urea; IDP; D-Ribose 5-phosphate; 5-Phospho-alpha-D-ribose 1-diphosphate; IMP; dATP; GMP; Adenine; Carbamoyl phosphate; dADP; Oxalate; Adenosine; Adenylyl sulfate; Guanine; Hypoxanthine; dGTP; HCO3-; Inosine; ADP-ribose; Deoxyguanosine; dAMP; dGDP; dGMP; Urate; Xanthine; Guanosine; Allantoate; Deoxyadenosine; 3',5'-Cyclic AMP; (S)-Ureidoglycolate; alpha-D-Ribose 1-phosphate; Xanthosine 5'-phosphate; XTP; Oxalureate; 3',5'-Cyclic GMP; Guanosine 3',5'-bis(diphosphate); P1,P4-Bis(5'-adenosyl)tetraphosphate; P1,P4-Bis(5'-guanosyl) tetraphosphate; dIDP; dITP; 3'-AMP; Oxamate; Xanthosine; (S)-Ureidoglycine; (R)(-)-Allantoin; (S)-Allantoin; 2',3'-Cyclic AMP; N-Formiminoglycine; 5-Phosphoribosylamine; Aminoimidazole ribotide; Adenosine tetraphosphate; Inosine 5'-tetraphosphate; N6-(1,2-Dicarboxyethyl)-AMP; 5'-Phosphoribosylglycinamide; 5-Amino-4-imidazolecarboxyamide; 5'-Phosphoribosyl-N-formylglycinamide; P1,P4-Bis(5'-xanthosyl) tetraphosphate; Guanosine 3'-diphosphate 5'-triphosphate; 2-(Formamido)-N1-(5'-phosphoribosyl)acetamidine; 1-(5'-Phosphoribosyl)-5-amino-4-imidazolecarboxamide; 1-(5'-Phosphoribosyl)-5-formamido-4-imidazolecarboxamide; 1-(5-Phospho-D-ribosyl)-5-amino-4-imidazolecarboxylate; 1-(5'-Phosphoribosyl)-5-amino-4-(N-succinocarboxamide)-imidazole; 5-Aminoimidazole; Deoxyinosine; Urate-3-ribonucleoside; 5-Ureido-4-imidazole carboxylate; 5-Amino-4-imidazole carboxylate; Acetyl adenylate; Guanosine 3'-phosphate; 2',3'-Cyclic GMP; Imidazolone; 2'-Deoxyinosine 5'-phosphate; P1,P3-Bis(5'-adenosyl) triphosphate; 5'-Benzoylphosphoadenosine; 5'-Butyrylphosphoinosine; 5-Hydroxyisourate; 5-Hydroxy-2-oxo-4-ureido-2,5-dihydro-1H-imidazole-5-carboxylate; 5-Carboxyamino-1-(5-phospho-D-ribosyl)imidazole; N6-Succino-2-amino-2'-deoxyadenylate; dZMP; dZDP; dZTP; 8-Hydroxyadenine; 2,8-Dihydroxyadenine

Modules complete in this genome:
  De novo purine biosynthesis, PRPP + glutamine => IMP (M00048)
  Adenine ribonucleotide biosynthesis, IMP => ADP,ATP (M00049)
  Guanine ribonucleotide biosynthesis, IMP => GDP,GTP (M00050)
  Deoxyribonucleotide biosynthesis, ADP/GDP/CDP/UDP => dATP/dGTP/dCTP/dUTP (M00053)
  PRPP biosynthesis, ribose-5P => PRPP (M00005)
  Guanine ribonucleotide degradation, GMP => Urate (M00959)
  Adenine ribonucleotide degradation, AMP => Urate (M00958)

Related pathways:
  Pentose phosphate pathway; Arginine biosynthesis; Alanine, aspartate and glutamate metabolism; Glycine, serine and threonine metabolism; Histidine metabolism; Glyoxylate and dicarboxylate metabolism; Thiamine metabolism; Riboflavin metabolism; Folate biosynthesis
